Organism: Olleya aquimaris. Proteins placed by automatic annotation (unreviewed entries).

Sub-pathway: L-histidine from 5-phospho-alpha-D-ribose 1-diphosphate
Step 1 of 9: ATP phosphoribosyltransferase (EC 2.4.2.17). Genes: hisG (LY08_02468, A0A327R781)
  1-(5-phospho-beta-D-ribosyl)-ATP + diphosphate = 5-phospho-alpha-D-ribose 1-diphosphate + ATP [RHEA:18473]
Step 3 of 9: phosphoribosyl-AMP cyclohydrolase (EC 3.5.4.19); phosphoribosyl-ATP diphosphatase (EC 3.6.1.31). Genes: hisI (LY08_02461, A0A327R5S2)
  1-(5-phospho-beta-D-ribosyl)-5'-AMP + H2O = 1-(5-phospho-beta-D-ribosyl)-5-[(5-phospho-beta-D-ribosylamino)methylideneamino]imidazole-4-carboxamide [RHEA:20049]
  1-(5-phospho-beta-D-ribosyl)-ATP + H2O = 1-(5-phospho-beta-D-ribosyl)-5'-AMP + diphosphate + H(+) [RHEA:22828]
Step 4 of 9: 1-(5-phosphoribosyl)-5-[(5-phosphoribosylamino)methylideneamino]imidazole-4-carboxamide isomerase (EC 5.3.1.16). Genes: hisA (LY08_02463, A0A327R901)
  1-(5-phospho-beta-D-ribosyl)-5-[(5-phospho-beta-D-ribosylamino)methylideneamino]imidazole-4-carboxamide = 5-[(5-phospho-1-deoxy-D-ribulos-1-ylimino)methylamino]-1-(5-phospho-beta-D-ribosyl)imidazole-4-carboxamide [RHEA:15469]
Step 5 of 9: imidazole glycerol-phosphate synthase (EC 4.3.2.10). Genes: hisF (LY08_02462, A0A327R7N4)
  5-[(5-phospho-1-deoxy-D-ribulos-1-ylimino)methylamino]-1-(5-phospho-beta-D-ribosyl)imidazole-4-carboxamide + L-glutamine = D-erythro-1-(imidazol-4-yl)glycerol 3-phosphate + 5-amino-1-(5-phospho-beta-D-ribosyl)imidazole-4-carboxamide + L-glutamate + H(+) [RHEA:24793]
Step 5 of 9: imidazole glycerol-phosphate synthase (EC 4.3.2.10); glutaminase (EC 3.5.1.2). Genes: hisH (LY08_02464, A0A327R8F1)
  5-[(5-phospho-1-deoxy-D-ribulos-1-ylimino)methylamino]-1-(5-phospho-beta-D-ribosyl)imidazole-4-carboxamide + L-glutamine = D-erythro-1-(imidazol-4-yl)glycerol 3-phosphate + 5-amino-1-(5-phospho-beta-D-ribosyl)imidazole-4-carboxamide + L-glutamate + H(+) [RHEA:24793]
  L-glutamine + H2O = L-glutamate + NH4(+) [RHEA:15889]
Step 6 of 9: imidazoleglycerol-phosphate dehydratase (EC 4.2.1.19); histidinol-phosphatase (EC 3.1.3.15). Genes: hisB (LY08_02465, A0A327R723)
  D-erythro-1-(imidazol-4-yl)glycerol 3-phosphate = 3-(imidazol-4-yl)-2-oxopropyl phosphate + H2O [RHEA:11040]
  L-histidinol phosphate + H2O = L-histidinol + phosphate [RHEA:14465]
Step 7 of 9: histidinol-phosphate transaminase (EC 2.6.1.9). Genes: hisC (LY08_02466, A0A327R560)
  L-histidinol phosphate + 2-oxoglutarate = 3-(imidazol-4-yl)-2-oxopropyl phosphate + L-glutamate [RHEA:23744]
Step 9 of 9: histidinol dehydrogenase (EC 1.1.1.23). Genes: hisD (LY08_02467, A0A327RDL6)
  L-histidinol + 2 NAD(+) + H2O = L-histidine + 2 NADH + 3 H(+) [RHEA:20641]

Pathway: L-histidine biosynthesis (amino-acid biosynthesis) in Olleya aquimaris.
